Organism: Manihot esculenta
Source: MapMan bin assignment (MapMan store resource 540)

IRE1-bZIP60 pathway (13):
LOC110604798, LOC110601780, LOC110602585, LOC110604905, LOC110611572, LOC110605906, LOC110609724, LOC110605798, LOC110621583, LOC110615753, LOC110603998, LOC110623063, LOC110620271

S1P/S2P-bZIP17/28 pathway (6):
LOC110603909, LOC110606312, LOC110599964, LOC110617697, LOC110622698, LOC110621075

MapMan bin: Multi-process regulation > UPR (Unfolded Protein Response) signalling
Identifier: 27.11
Parent bin: Multi-process regulation
Child terms with annotated genes: Multi-process regulation > UPR (Unfolded Protein Response) signalling > IRE1-bZIP60 pathway (13); Multi-process regulation > UPR (Unfolded Protein Response) signalling > S1P/S2P-bZIP17/28 pathway (6)
